Organism: Hordeum vulgare
Source: MapMan bin assignment (PLAZA 5.0)

Genes assigned to this bin (4):
Horvu_MOREX_2H01G030500, Horvu_MOREX_2H01G442900, Horvu_MOREX_5H01G218100, Horvu_MOREX_6H01G288800

MapMan bin: Cell cycle organisation > cell cycle control > regulation > MuvB/DREAM regulatory complexes > E2F-DP dimer > component E2F
Identifier: 13.1.2.1.4.1
Parent bin: Cell cycle organisation > cell cycle control > regulation > MuvB/DREAM regulatory complexes > E2F-DP dimer
